CDP-diacylglycerol biosynthesis in Anaerobacillus arseniciselenatis

Class: Phospholipid metabolism. Proteins placed by automatic annotation (unreviewed entries).

Sub-pathway: CDP-diacylglycerol from sn-glycerol 3-phosphate
Step 3 of 3: phosphatidate cytidylyltransferase (EC 2.7.7.41). Genes: BKP35_15755 (A0A1S2LC52)
  a 1,2-diacyl-sn-glycero-3-phosphate + CTP + H(+) = a CDP-1,2-diacyl-sn-glycerol + diphosphate [RHEA:16229]
